CDP-diacylglycerol biosynthesis in Caballeronia sordidicola

Class: Phospholipid metabolism. Proteins placed by automatic annotation (unreviewed entries).

Sub-pathway: CDP-diacylglycerol from sn-glycerol 3-phosphate
Step 3 of 3: phosphatidate cytidylyltransferase (EC 2.7.7.41). Genes: AWB64_00236 (A0A158ER98), BSU04_07185 (A0A226X8L0), PAMC26510_32880 (A0A242M608)
  a 1,2-diacyl-sn-glycero-3-phosphate + CTP + H(+) = a CDP-1,2-diacyl-sn-glycerol + diphosphate [RHEA:16229]
